Glycolipid desaturation

Organism: Trifolium pratense
Source: Plant Reactome R-TPR-1119300

Inferred computationally, by protein orthology, from the curated rice pathway; names of forms and residue numbers follow that pathway's proteins.

Parent pathway: Fatty acid and lipid metabolism

Steps, following the curated links (steps without a link are placed after those that make their inputs):

1. 18:1-16:1-MGDG->18:2-16:1-MGDG
Inputs: 18:1-16:1-MGDG
Outputs: 18:2-16:1-MGDG
Location: cytosol
Enzyme or catalyst: Omega-6-fatty acid desaturase, omega-6 fatty acid desaturase activity
Where:
  Omega-6-fatty acid desaturase = any of Homologues of fatty acid desaturase (LOC_OS07G23410.1), Tp57577_TGAC_v2_gene39260
  Homologues of fatty acid desaturase (LOC_OS07G23410.1) = any of LOC123899802, Tp57577_TGAC_v2_gene18223, Tp57577_TGAC_v2_gene27750
Followed by: step 2

2. 18:2-16:1-MGDG->18:3-16:1-MGDG
Inputs: 18:2-16:1-MGDG
Outputs: 18:3-16:1-MGDG
Location: cytosol
Enzyme or catalyst: Omega-3 fatty acid desaturase, omega-3 fatty acid desaturase activity (EC 1.14.99)
Where:
  Omega-3 fatty acid desaturase = any of Homologues of omega-3 fatty acid desaturase (LOC_OS07G49310.1), Homologues of omega-3 fatty acid desaturase (LOC_OS11G01340.1)
  Homologues of omega-3 fatty acid desaturase (LOC_OS07G49310.1) = any of LOC123924861, Tp57577_TGAC_v2_gene8419, Tp57577_TGAC_v2_gene8422
  Homologues of omega-3 fatty acid desaturase (LOC_OS11G01340.1) = any of Tp57577_TGAC_v2_gene34576, Tp57577_TGAC_v2_gene15185
Followed by: step 3

3. 18:3-16:1-MGDG->18:3-16:2-MGDG
Inputs: 18:3-16:1-MGDG
Outputs: 18:3-16:2-MGDG
Location: cytosol
Enzyme or catalyst: Omega-6-fatty acid desaturase, omega-6 fatty acid desaturase activity
Followed by: step 8

4. 18:2-16:1-MGDG->18:2-16:2-MGDG
Inputs: 18:2-16:1-MGDG
Outputs: 18:2-16:2-MGDG
Location: cytosol
Enzyme or catalyst: Omega-6-fatty acid desaturase, omega-6 fatty acid desaturase activity
Followed by: step 9

5. 18:1-16:1-MGDG->18:1-16:2-MGDG
Inputs: 18:1-16:1-MGDG
Outputs: 18:1-16:2-MGDG
Location: cytosol
Enzyme or catalyst: Omega-6-fatty acid desaturase, omega-6 fatty acid desaturase activity
Followed by: step 10, step 6

6. 18:1-16:2-MGDG->18:2-16:2-MGDG
Inputs: 18:1-16:2-MGDG
Outputs: 18:2-16:2-MGDG
Location: cytosol
Enzyme or catalyst: Omega-6-fatty acid desaturase, omega-6 fatty acid desaturase activity
Followed by: step 9, step 7

7. 18:2-16:2-MGDG->18:3-16:2-MGDG
Inputs: 18:2-16:2-MGDG
Outputs: 18:3-16:2-MGDG
Location: cytosol
Enzyme or catalyst: Omega-3 fatty acid desaturase, omega-3 fatty acid desaturase activity (EC 1.14.99)
Followed by: step 8

8. 18:3-16:2-MGDG->18:3-16:3-MGDG
Inputs: 18:3-16:2-MGDG
Outputs: 18:3-16:3-MGDG
Location: cytosol
Enzyme or catalyst: Omega-3 fatty acid desaturase, omega-3 fatty acid desaturase activity (EC 1.14.99)

9. 18:2-16:2-MGDG->18:2-16:3-MGDG
Inputs: 18:2-16:2-MGDG
Outputs: 18:2-16:3-MGDG
Location: cytosol
Enzyme or catalyst: Omega-3 fatty acid desaturase, omega-3 fatty acid desaturase activity (EC 1.14.99)
Followed by: step 12

10. 18:1-16:2-MGDG->18:1-16:3-MGDG
Inputs: 18:1-16:2-MGDG
Outputs: 18:1-16:3-MGDG
Location: cytosol
Enzyme or catalyst: Omega-3 fatty acid desaturase, omega-3 fatty acid desaturase activity (EC 1.14.99)
Followed by: step 11

11. 18:1-16:3-MGDG->18:2-16:3-MGDG
Inputs: 18:1-16:3-MGDG
Outputs: 18:2-16:3-MGDG
Location: cytosol
Enzyme or catalyst: Omega-6-fatty acid desaturase, omega-6 fatty acid desaturase activity
Followed by: step 12

12. 18:2-16:3-MGDG->18:3-16:3-MGDG
Inputs: 18:2-16:3-MGDG
Outputs: 18:3-16:3-MGDG
Location: cytosol
Enzyme or catalyst: Omega-3 fatty acid desaturase, omega-3 fatty acid desaturase activity (EC 1.14.99)

13. 18:1-16:0-MGDG->18:2-16:0-MGDG
Inputs: 18:1-16:0-MGDG
Outputs: 18:2-16:0-MGDG
Location: cytosol
Enzyme or catalyst: Omega-6-fatty acid desaturase, omega-6 fatty acid desaturase activity
Followed by: step 14

14. 18:2-16:0-MGDG->18:3-16:0-MGDG
Inputs: 18:2-16:0-MGDG
Outputs: 18:3-16:0-MGDG
Location: cytosol
Enzyme or catalyst: Omega-3 fatty acid desaturase, omega-3 fatty acid desaturase activity (EC 1.14.99)

15. 18:2-18:2-DGDG->18:3-18:2-DGDG
Inputs: 18:2-18:2-DGDG
Outputs: 18:3-18:2-DGDG
Location: cytosol
Enzyme or catalyst: Omega-3 fatty acid desaturase, omega-3 fatty acid desaturase activity (EC 1.14.99)
Followed by: step 16

16. 18:3-18:2-DGDG->18:3-18:3-DGDG
Inputs: 18:3-18:2-DGDG
Outputs: 18:3-18:3-DGDG
Location: cytosol
Enzyme or catalyst: Omega-3 fatty acid desaturase, omega-3 fatty acid desaturase activity (EC 1.14.99)

17. 18:2-18:2-DGDG->18:2-18:3-DGDG
Inputs: 18:2-18:2-DGDG
Outputs: 18:2-18:3-DGDG
Location: cytosol
Enzyme or catalyst: Omega-3 fatty acid desaturase, omega-3 fatty acid desaturase activity (EC 1.14.99)
Followed by: step 18

18. 18:2-18:3-DGDG->18:3-18:3-DGDG
Inputs: 18:2-18:3-DGDG
Outputs: 18:3-18:3-DGDG
Location: cytosol
Enzyme or catalyst: Omega-3 fatty acid desaturase, omega-3 fatty acid desaturase activity (EC 1.14.99)

19. 18:1-16:0-DGDG->18:2-16:0-DGDG
Inputs: 18:1-16:0-DGDG
Outputs: 18:2-16:0-DGDG
Location: cytosol
Enzyme or catalyst: Omega-6-fatty acid desaturase, omega-6 fatty acid desaturase activity
Followed by: step 20

20. 18:2-16:0-DGDG->18:3-16:0-DGDG
Inputs: 18:2-16:0-DGDG
Outputs: 18:3-16:0-DGDG
Location: cytosol
Enzyme or catalyst: Omega-3 fatty acid desaturase, omega-3 fatty acid desaturase activity (EC 1.14.99)

21. 18:2-18:2-MGDG->18:2-18:3-MGDG
Inputs: 18:2-18:2-MGDG
Outputs: 18:2-18:3-MGDG
Location: cytosol
Enzyme or catalyst: Omega-3 fatty acid desaturase, omega-3 fatty acid desaturase activity (EC 1.14.99)
Followed by: step 22

22. 18:2-18:3-MGDG->18:3-18:3-MGDG
Inputs: 18:2-18:3-MGDG
Outputs: 18:3-18:3-MGDG
Location: cytosol
Enzyme or catalyst: Omega-3 fatty acid desaturase, omega-3 fatty acid desaturase activity (EC 1.14.99)

23. 18:2-18:2-MGDG->18:3-18:2-MGDG
Inputs: 18:2-18:2-MGDG
Outputs: 18:3-18:2-MGDG
Location: cytosol
Enzyme or catalyst: Omega-3 fatty acid desaturase, omega-3 fatty acid desaturase activity (EC 1.14.99)
Followed by: step 24

24. 18:3-18:2-MGDG->18:3-18:3-MGDG
Inputs: 18:3-18:2-MGDG
Outputs: 18:3-18:3-MGDG
Location: cytosol
Enzyme or catalyst: Omega-3 fatty acid desaturase, omega-3 fatty acid desaturase activity (EC 1.14.99)

25. 16:0-18:2-DGDG->16:0-18:3-DGDG
Inputs: 16:0-18:2-DGDG
Outputs: 16:0-18:3-DGDG
Location: cytosol
Enzyme or catalyst: Omega-3 fatty acid desaturase, omega-3 fatty acid desaturase activity (EC 1.14.99)

Genes (9): LOC123899802, LOC123924861, Tp57577_TGAC_v2_gene15185, Tp57577_TGAC_v2_gene18223, Tp57577_TGAC_v2_gene27750, Tp57577_TGAC_v2_gene34576, Tp57577_TGAC_v2_gene39260, Tp57577_TGAC_v2_gene8419, Tp57577_TGAC_v2_gene8422